Pyrimidine degradation in Dissulfurispira thermophila T55J

Genome GCF_014701235.1 (Other_Bacteria); 4 of 7 orthologous groups present.

- PncA, Ureidoacrylate amidohydrolase (COG1335; EC 3.5.1.110): JTV28_RS00700 (WP_203472725.1, 183 aa), JTV28_RS06495 (WP_203471560.1, 174 aa)
- RidA, Enamine deaminase RidA (COG0251; EC 3.5.99.10): JTV28_RS04105 (WP_242455808.1, 176 aa)
- NfnB, Malonic semialdehyde reductase (COG0778; EC 1.1.1.298): JTV28_RS03500 (WP_203473231.1, 171 aa), JTV28_RS07890 (WP_203471815.1, 220 aa), JTV28_RS09715 (WP_203472153.1, 209 aa)
- RutF, NADH-flavin reductase (COG1853; EC 1.5.1.42): JTV28_RS05685 (WP_203473624.1, 175 aa)
Not found in this genome: SsuD (COG2141), YdfG (COG4221), UraA (COG2233)
